Phenylalanine metabolism in Klebsiella oxytoca CAV1374
Subsystem of AGORA2 Klebsiella oxytoca CAV1374, a genome-scale metabolic model of Klebsiella oxytoca CAV1374, version 2.01. It holds 24 reactions and 32 genes.
Reactions are grouped by the subsystem they have in other AGORA2 strains.

1. 3-hydroxycinnamate hydroxylase, EC 1.14.13.-
   3-hydroxycinnamic acid + H+ + NADH + O2 => 2,3-dihydroxicinnamic acid + H2O + NAD+  (cytoplasm)
   Genes: Klebsiella_oxytoca_CAV1374__.RAST.CDS.2875
   MetaNetX MNXR156

2. 3-(3-hydroxy-phenyl)propionate hydroxylase, EC 1.14.13.-
   3-(3-hydroxy-phenyl)propionate + H+ + NADH + O2 => 3-(2,3-Dihydroxyphenyl)propanoate + H2O + NAD+  (cytoplasm)
   Genes: Klebsiella_oxytoca_CAV1374__.RAST.CDS.2875
   MetaNetX MNXR162

3. 3-deoxy-D-arabino-heptulosonate 7-phosphate synthetase, EC 4.1.2.15
   D-Erythrose 4-phosphate + H2O + Phosphoenolpyruvate => 2-Dehydro-3-deoxy-D-arabino-heptonate 7-phosphate + phosphate  (cytoplasm)
   Genes: unknown gene and (Klebsiella_oxytoca_CAV1374__.RAST.CDS.2839 or Klebsiella_oxytoca_CAV1374__.RAST.CDS.1859 or Klebsiella_oxytoca_CAV1374__.RAST.CDS.4673) and Klebsiella_oxytoca_CAV1374__.RAST.CDS.3220
   MetaNetX MNXR1486

4. 3-dehydroquinate synthase, EC 4.2.3.4
   2-Dehydro-3-deoxy-D-arabino-heptonate 7-phosphate => 3-Dehydroquinate + phosphate  (cytoplasm)
   Genes: Klebsiella_oxytoca_CAV1374__.RAST.CDS.797
   MetaNetX MNXR1594

5. 3-dehydroquinate dehydratase, irreversible, EC 4.2.1.10
   3-Dehydroquinate => 3-Dehydroshikimate + H2O  (cytoplasm)
   Genes: Klebsiella_oxytoca_CAV1374__.RAST.CDS.5553
   MetaNetX MNXR55233

6. shikimate dehydrogenase, EC 1.1.1.25
   3-Dehydroshikimate + H+ + NADPH <=> NADP+ + Shikimate  (cytoplasm)
   Genes: Klebsiella_oxytoca_CAV1374__.RAST.CDS.5132 or Klebsiella_oxytoca_CAV1374__.RAST.CDS.2869 or Klebsiella_oxytoca_CAV1374__.RAST.CDS.882 or Klebsiella_oxytoca_CAV1374__.RAST.CDS.5551 or Klebsiella_oxytoca_CAV1374__.RAST.CDS.48
   MetaNetX MNXR55917

7. shikimate kinase, EC 2.7.1.71
   ATP + Shikimate => ADP + H+ + Shikimate 5-phosphate  (cytoplasm)
   Genes: Klebsiella_oxytoca_CAV1374__.RAST.CDS.796 or Klebsiella_oxytoca_CAV1374__.RAST.CDS.5187
   MetaNetX MNXR4842

8. 3-phosphoshikimate 1-carboxyvinyltransferase, EC 2.5.1.19
   Phosphoenolpyruvate + Shikimate 5-phosphate <=> 5-O-(1-Carboxyvinyl)-3-phosphoshikimate + phosphate  (cytoplasm)
   Genes: Klebsiella_oxytoca_CAV1374__.RAST.CDS.4482
   MetaNetX MNXR4464

9. chorismate synthase, EC 4.2.3.5
   5-O-(1-Carboxyvinyl)-3-phosphoshikimate => chorismate + phosphate  (cytoplasm)
   Genes: Klebsiella_oxytoca_CAV1374__.RAST.CDS.2096
   MetaNetX MNXR1160

10. chorismate mutase, EC 5.4.99.5
   chorismate => Prephenate  (cytoplasm)
   Genes: Klebsiella_oxytoca_CAV1374__.RAST.CDS.3855
   MetaNetX MNXR1159

11. L-arogenate:2-oxoglutarate aminotransferase, EC 2.6.1.57
   L-Arogenate + Oxaloacetate <=> L-aspartate + Prephenate  (cytoplasm)
   Genes: Klebsiella_oxytoca_CAV1374__.RAST.CDS.6175
   MetaNetX MNXR8691

12. prephenate dehydratase, EC 4.2.1.51
   H+ + Prephenate => CO2 + H2O + keto-phenylpyruvate  (cytoplasm)
   Genes: Klebsiella_oxytoca_CAV1374__.RAST.CDS.1862 or Klebsiella_oxytoca_CAV1374__.RAST.CDS.1727
   MetaNetX MNXR4404

13. Phenylalanine Transaminase, EC 2.6.1.1, 2.6.1.42, 2.6.1.5, 2.6.1.57, 2.6.1.58, 2.6.1.9
   2-Oxoglutarate + L-phenylalanine <=> L-glutamate + keto-phenylpyruvate  (cytoplasm)
   Genes: Klebsiella_oxytoca_CAV1374__.RAST.CDS.6175 or (Klebsiella_oxytoca_CAV1374__.RAST.CDS.2402 and unknown gene)
   Rhea 25155; KEGG R00694; MetaNetX MNXR102631

14. Phenylpyruvate:Oxygen Oxidoreductase (Hydroxylating, Decarboxylating), EC 1.13.11.27
   O2 + keto-phenylpyruvate => 2-Hydroxyphenylacetate + CO2  (cytoplasm)
   Genes: Klebsiella_oxytoca_CAV1374__.RAST.CDS.5555 or Klebsiella_oxytoca_CAV1374__.RAST.CDS.5557 or Klebsiella_oxytoca_CAV1374__.RAST.CDS.2867 or Klebsiella_oxytoca_CAV1374__.RAST.CDS.2868
   Rhea 31110; KEGG R01372; MetaNetX MNXR103126

15. 2-hydroxy-6-ketonona-2,4-dienedioic acid hydrolase, EC 3.7.1.-
   H2O + 2-Hydroxy-6-oxonona-2,4-diene-1,9-dioate => H+ + 2-Oxopent-4-enoate + Succinate  (cytoplasm)
   Genes: Klebsiella_oxytoca_CAV1374__.RAST.CDS.2877
   MetaNetX MNXR71753

16. 2-oxopent-4-enoate hydratase, EC 4.2.1.80
   H2O + 2-Oxopent-4-enoate => 4-Hydroxy-2-oxopentanoate  (cytoplasm)
   Genes: Klebsiella_oxytoca_CAV1374__.RAST.CDS.2878
   MetaNetX MNXR69594

17. 4-hydroxy-2-oxopentanoate aldolase, EC 4.1.3.39
   4-Hydroxy-2-oxopentanoate => Acetaldehyde + Pyruvate  (cytoplasm)
   Genes: Klebsiella_oxytoca_CAV1374__.RAST.CDS.2880
   MetaNetX MNXR2997

18. 2-hydroxy-6-ketononotrienedioate hydrolase, EC 3.7.1.14
   H2O + 2-hydroxy-6-ketononatrienedioate => Fumarate + H+ + 2-Oxopent-4-enoate  (cytoplasm)
   Genes: Klebsiella_oxytoca_CAV1374__.RAST.CDS.2877
   MetaNetX MNXR79300

19. Melilotate 3-monooxygenase, EC 1.14.13.4
   H+ + Melilotate + NADH + O2 => 3-(2,3-Dihydroxyphenyl)propanoate + H2O + NAD+  (cytoplasm)
   Genes: Klebsiella_oxytoca_CAV1374__.RAST.CDS.2875
   MetaNetX MNXR7422

20. Quinate:pyrroloquinoline-quinone 5-oxidoreductase, EC 1.1.99.25
   Pyrroloquinoline-quinone + Quinate => 3-Dehydroquinate + Reduced pyrroloquinoline-quinone  (cytoplasm)
   Genes: Klebsiella_oxytoca_CAV1374__.RAST.CDS.3475 or Klebsiella_oxytoca_CAV1374__.RAST.CDS.2955
   MetaNetX MNXR84091

21. Phenylacetaldehyde:NAD+ Oxidoreductase Phenylalanine Metabolism Styrene Degradation, EC 1.2.1.5
   H2O + NAD+ + phenylacetaldehyde => 2 H+ + NADH + phenylacetate  (cytoplasm)
   Genes: Klebsiella_oxytoca_CAV1374__.RAST.CDS.3376
   MetaNetX MNXR652

22. Phenylacetate Coenzyme A Ligase, EC 6.2.1.30
   ATP + CoA + phenylacetate => AMP + phenylacetyl-CoA(4-) + Diphosphate  (cytoplasm)
   Genes: Klebsiella_oxytoca_CAV1374__.RAST.CDS.3447
   Rhea 20959; KEGG R02539; MetaNetX MNXR102315

23. predicted multicomponent oxygenase/reductase subunit for phenylacetic acid degradation, EC 1.14.13.149
   H2O + O2 + phenylacetyl-CoA(4-) => cis-dihydrodiol derivative of phenylacetyl-CoA  (cytoplasm)

24. Beta-ketoadipyl-CoA thiolase, EC 2.3.1.16
   CoA + cis-dihydrodiol derivative of phenylacetyl-CoA + H2O => Acetyl-CoA + 3-hydroxyadipyl-CoA  (cytoplasm)

Genes: Klebsiella_oxytoca_CAV1374__.RAST.CDS.2875, Klebsiella_oxytoca_CAV1374__.RAST.CDS.3855, Klebsiella_oxytoca_CAV1374__.RAST.CDS.2096, Klebsiella_oxytoca_CAV1374__.RAST.CDS.2839, Klebsiella_oxytoca_CAV1374__.RAST.CDS.1859, Klebsiella_oxytoca_CAV1374__.RAST.CDS.4673, Klebsiella_oxytoca_CAV1374__.RAST.CDS.3220, Klebsiella_oxytoca_CAV1374__.RAST.CDS.797, Klebsiella_oxytoca_CAV1374__.RAST.CDS.5553, Klebsiella_oxytoca_CAV1374__.RAST.CDS.2877, Klebsiella_oxytoca_CAV1374__.RAST.CDS.2880, Klebsiella_oxytoca_CAV1374__.RAST.CDS.6175, Klebsiella_oxytoca_CAV1374__.RAST.CDS.2878, Klebsiella_oxytoca_CAV1374__.RAST.CDS.3447, Klebsiella_oxytoca_CAV1374__.RAST.CDS.2402, Klebsiella_oxytoca_CAV1374__.RAST.CDS.1862, Klebsiella_oxytoca_CAV1374__.RAST.CDS.1727, Klebsiella_oxytoca_CAV1374__.RAST.CDS.5555, Klebsiella_oxytoca_CAV1374__.RAST.CDS.5557, Klebsiella_oxytoca_CAV1374__.RAST.CDS.2867, Klebsiella_oxytoca_CAV1374__.RAST.CDS.2868, Klebsiella_oxytoca_CAV1374__.RAST.CDS.4482, Klebsiella_oxytoca_CAV1374__.RAST.CDS.3475, Klebsiella_oxytoca_CAV1374__.RAST.CDS.2955, Klebsiella_oxytoca_CAV1374__.RAST.CDS.5132, Klebsiella_oxytoca_CAV1374__.RAST.CDS.2869, Klebsiella_oxytoca_CAV1374__.RAST.CDS.882, Klebsiella_oxytoca_CAV1374__.RAST.CDS.5551, Klebsiella_oxytoca_CAV1374__.RAST.CDS.48, Klebsiella_oxytoca_CAV1374__.RAST.CDS.796, Klebsiella_oxytoca_CAV1374__.RAST.CDS.5187, Klebsiella_oxytoca_CAV1374__.RAST.CDS.3376